7-cyano-7-deazaguanine biosynthesis in Desulfofundulus australicus DSM 11792

Class: Purine metabolism. Proteins placed by automatic annotation (unreviewed entries).

Member: 6-carboxytetrahydropterin synthase (EC 4.1.2.50). Genes: SAMN02745218_02438 (A0A1M5C708)
  7,8-dihydroneopterin 3'-triphosphate + H2O = 6-carboxy-5,6,7,8-tetrahydropterin + triphosphate + acetaldehyde + 2 H(+) [RHEA:27966]
Member: 7-carboxy-7-deazaguanine synthase (EC 4.3.99.3). Genes: queE (SAMN02745218_02441, A0A1M5C6W8)
  6-carboxy-5,6,7,8-tetrahydropterin + H(+) = 7-carboxy-7-carbaguanine + NH4(+) [RHEA:27974]
Member: 7-cyano-7-deazaguanine synthase (EC 6.3.4.20). Genes: queC (SAMN02745218_02439, A0A1M5C6Y0)
  7-carboxy-7-carbaguanine + NH4(+) + 2 ATP = 7-cyano-7-carbaguanine + 2 AMP + 2 diphosphate + 2 H(+) [RHEA:27982]
